# Cytoskeleton organisation > actin and tubulin folding > Prefoldin co-chaperone complex > component PFD4

Organism: Amborella trichopoda
Source: MapMan bin assignment (PLAZA 5.0)

Genes assigned to this bin (1):
- ATR0665G433

Identifier: 20.3.2.4
Parent bin: Cytoskeleton organisation > actin and tubulin folding > Prefoldin co-chaperone complex
